Glycogen biosynthesis in Agromyces hippuratus

Class: Glycan biosynthesis. Proteins placed by automatic annotation (unreviewed entries).

Member: glucose-1-phosphate adenylyltransferase (EC 2.7.7.27). Genes: glgC (BJY17_000706, A0A852WPR5)
  alpha-D-glucose 1-phosphate + ATP + H(+) = ADP-alpha-D-glucose + diphosphate [RHEA:12120]
Other members. Genes: glgB (BJY17_001032, A0A852X2H7)
